Ribosome - Pseudomonas tensinigenes
KEGG pathway ptz03010
Organism: Pseudomonas tensinigenes (Prokaryotes > Bacteria > other Gammaproteobacteria > Pseudomonas)
Derived from the reference map by orthology, which does not show that the pathway is active here.
Class: Genetic Information Processing > Translation

## Genes
- HU718_001655: 16S ribosomal RNA [K01977]
- HU718_004490: 16S ribosomal RNA [K01977]
- HU718_020945: 16S ribosomal RNA [K01977]
- HU718_025045: 16S ribosomal RNA [K01977]
- HU718_025835: 16S ribosomal RNA [K01977]
- HU718_027520: 16S ribosomal RNA [K01977]
- HU718_001670: 23S ribosomal RNA [K01980]
- HU718_004495: 23S ribosomal RNA [K01980]
- HU718_020930: 23S ribosomal RNA [K01980]
- HU718_025030: 23S ribosomal RNA [K01980]
- HU718_025830: 23S ribosomal RNA [K01980]
- HU718_027505: 23S ribosomal RNA [K01980]
- rrf (HU718_001675): 5S ribosomal RNA [K01985]
- rrf (HU718_001680): 5S ribosomal RNA [K01985]
- rrf (HU718_004500): 5S ribosomal RNA [K01985]
- rrf (HU718_020925): 5S ribosomal RNA [K01985]
- rrf (HU718_025025): 5S ribosomal RNA [K01985]
- rrf (HU718_025825): 5S ribosomal RNA [K01985]
- rrf (HU718_027500): 5S ribosomal RNA [K01985]
- rpsA (HU718_021920): 30S ribosomal protein S1 [K02945]
- rpsB (HU718_006625): 30S ribosomal protein S2 [K02967]
- rpsC (HU718_027360): 30S ribosomal protein S3 [K02982]
- rpsD (HU718_027270): 30S ribosomal protein S4 [K02986]
- rpsE (HU718_027305): 30S ribosomal protein S5 [K02988]
- rpsF (HU718_003715): 30S ribosomal protein S6 [K02990]
- rpsG (HU718_027410): 30S ribosomal protein S7 [K02992]
- rpsH (HU718_027320): 30S ribosomal protein S8 [K02994]
- rpsI (HU718_025345): 30S ribosomal protein S9 [K02996]
- rpsJ (HU718_027395): 30S ribosomal protein S10 [K02946]
- rpsK (HU718_027275): 30S ribosomal protein S11 [K02948]
- rpsL (HU718_027415): 30S ribosomal protein S12 [K02950]
- rpsM (HU718_027280): 30S ribosomal protein S13 [K02952]
- rpsN (HU718_027325): 30S ribosomal protein S14 [K02954]
- rpsO (HU718_005020): 30S ribosomal protein S15 [K02956]
- rpsP (HU718_006215): 30S ribosomal protein S16 [K02959]
- rpsQ (HU718_027345): 30S ribosomal protein S17 [K02961]
- rpsR (HU718_003720): 30S ribosomal protein S18 [K02963]
- rpsS (HU718_027370): 30S ribosomal protein S19 [K02965]
- rpsT (HU718_026230): 30S ribosomal protein S20 [K02968]
- rpsU (HU718_027765): 30S ribosomal protein S21 [K02970]
- rplA (HU718_027440): 50S ribosomal protein L1 [K02863]
- rplB (HU718_027375): 50S ribosomal protein L2 [K02886]
- rplC (HU718_027390): 50S ribosomal protein L3 [K02906]
- rplD (HU718_027385): 50S ribosomal protein L4 [K02926]
- rplE (HU718_027330): 50S ribosomal protein L5 [K02931]
- rplF (HU718_027315): 50S ribosomal protein L6 [K02933]
- rplI (HU718_003730): 50S ribosomal protein L9 [K02939]
- rplJ (HU718_027435): 50S ribosomal protein L10 [K02864]
- rplK (HU718_027445): 50S ribosomal protein L11 [K02867]
- rplL (HU718_027430): 50S ribosomal protein L7/L12 [K02935]
- rplM (HU718_025350): 50S ribosomal protein L13 [K02871]
- rplN (HU718_027340): 50S ribosomal protein L14 [K02874]
- rplO (HU718_027295): 50S ribosomal protein L15 [K02876]
- rplP (HU718_027355): 50S ribosomal protein L16 [K02878]
- rplQ (HU718_027260): 50S ribosomal protein L17 [K02879]
- rplR (HU718_027310): 50S ribosomal protein L18 [K02881]
- rplS (HU718_006230): 50S ribosomal protein L19 [K02884]
- rplT (HU718_011025): 50S ribosomal protein L20 [K02887]
- rplU (HU718_026255): 50S ribosomal protein L21 [K02888]
- rplV (HU718_027365): 50S ribosomal protein L22 [K02890]
- rplW (HU718_027380): 50S ribosomal protein L23 [K02892]
- rplX (HU718_027335): 50S ribosomal protein L24 [K02895]
- HU718_025660: 50S ribosomal protein L25/general stress protein Ctc [K02897]
- rpmA (HU718_026250): 50S ribosomal protein L27 [K02899]
- rpmB (HU718_000100): 50S ribosomal protein L28 [K02902]
- rpmC (HU718_027350): 50S ribosomal protein L29 [K02904]
- rpmD (HU718_027300): 50S ribosomal protein L30 [K02907]
- rpmE (HU718_003030): 50S ribosomal protein L31 [K02909]
- rpmF (HU718_022375): 50S ribosomal protein L32 [K02911]
- rpmG (HU718_000095): 50S ribosomal protein L33 [K02913]
- rpmH (HU718_001040): 50S ribosomal protein L34 [K02914]
- rpmI (HU718_011020): 50S ribosomal protein L35 [K02916]
- rpmJ (HU718_027285): 50S ribosomal protein L36 [K02919]
